Organism: Setaria viridis. Proteins placed by automatic annotation (unreviewed entries).

Sub-pathway: IMP from AMP
Step 1 of 1: AMP deaminase (EC 3.5.4.6). Genes: SEVIR_2G455000v2 (A0A4U6W2V0)
  AMP + H2O + H(+) = IMP + NH4(+) [RHEA:14777]

Sub-pathway: IMP from hypoxanthine
Step 1 of 1: hypoxanthine phosphoribosyltransferase (EC 2.4.2.8). Genes: SEVIR_3G110200v2 (A0A4V6Y8M5)
  IMP + diphosphate = hypoxanthine + 5-phospho-alpha-D-ribose 1-diphosphate [RHEA:17973]

Not placed at a step:
Other members. Genes: SEVIR_3G284600v2 (A0A4U6VSZ5)

Pathway: IMP biosynthesis via salvage pathway (purine metabolism) in Setaria viridis.
